Cell Envelope Biosynthesis in Budvicia aquatica DSM 5075 ATCC 35567
Subsystem of EMBL GEMs Budvicia aquatica DSM 5075 ATCC 35567, a genome-scale metabolic model of Budvicia aquatica DSM 5075 ATCC 35567. It holds 129 reactions and 51 genes.
The model file names no subsystems; reactions are grouped by the subsystem or pathway that their identifiers have in BiGG, VMH, KEGG or MetaCyc, so a group may be only a fragment of its pathway.

reaction | equation | compartment | EC | gene rule | PMID
3OAR40: 3-oxoacyl-[acyl-carrier-protein] reductase (n-C4:0) | Acetoacetyl-ACP + H+ + Nicotinamide adenine dinucleotide phosphate - reduced <-> (3R)-3-Hydroxyacyl-[acyl-carrier protein] + Nicotinamide adenine dinucleotide phosphate | cytosol | 1.1.1.100 | WP_029092782.1 or WP_029095373.1 or WP_029095704.1 or WP_029096288.1 | -
3HAD40: 3-hydroxyacyl-[acyl-carrier-protein] dehydratase (n-C4:0) | (3R)-3-Hydroxyacyl-[acyl-carrier protein] -> But-2-enoyl-[acyl-carrier protein] + H2O | cytosol | 4.2.1.58 | WP_029093463.1 or WP_029094439.1 | -
EAR40x: Enoyl-[acyl-carrier-protein] reductase (NADH) (n-C4:0) | But-2-enoyl-[acyl-carrier protein] + H+ + Nicotinamide adenine dinucleotide - reduced -> Butyryl-ACP (n-C4:0ACP) + Nicotinamide adenine dinucleotide | cytosol | 2.3.1.- | WP_029092917.1 | -
3OAS60: 3-oxoacyl-[acyl-carrier-protein] synthase (n-C6:0) | Butyryl-ACP (n-C4:0ACP) + H+ + Malonyl-[acyl-carrier protein] -> 3-Oxohexanoyl-[acyl-carrier protein] + Acyl carrier protein + CO2 | cytosol | 2.3.1.86 | WP_029095375.1 or WP_029096427.1 | -
3OAR60: 3-oxoacyl-[acyl-carrier-protein] reductase (n-C6:0) | 3-Oxohexanoyl-[acyl-carrier protein] + H+ + Nicotinamide adenine dinucleotide phosphate - reduced <-> (R)-3-Hydroxyhexanoyl-[acyl-carrier protein] + Nicotinamide adenine dinucleotide phosphate | cytosol | 2.3.1.86 | WP_029092782.1 or WP_029095373.1 or WP_029095704.1 or WP_029096288.1 | -
3HAD60: 3-hydroxyacyl-[acyl-carrier-protein] dehydratase (n-C6:0) | (R)-3-Hydroxyhexanoyl-[acyl-carrier protein] -> H2O + Trans-Hex-2-enoyl-[acyl-carrier protein] | cytosol | 4.2.1.59 | WP_029093463.1 or WP_029094439.1 | -
EAR60x: Enoyl-[acyl-carrier-protein] reductase (NADH) (n-C6:0) | H+ + Nicotinamide adenine dinucleotide - reduced + Trans-Hex-2-enoyl-[acyl-carrier protein] -> Hexanoyl-ACP (n-C6:0ACP) + Nicotinamide adenine dinucleotide | cytosol | 2.3.1.- | WP_029092917.1 | -
3OAS80: 3-oxoacyl-[acyl-carrier-protein] synthase (n-C8:0) | H+ + Hexanoyl-ACP (n-C6:0ACP) + Malonyl-[acyl-carrier protein] -> 3-Oxooctanoyl-[acyl-carrier protein] + Acyl carrier protein + CO2 | cytosol | 2.3.1.86 | WP_029095375.1 or WP_029096427.1 | -
3OAR80: 3-oxoacyl-[acyl-carrier-protein] reductase (n-C8:0) | 3-Oxooctanoyl-[acyl-carrier protein] + H+ + Nicotinamide adenine dinucleotide phosphate - reduced <-> (R)-3-Hydroxyoctanoyl-[acyl-carrier protein] + Nicotinamide adenine dinucleotide phosphate | cytosol | 2.3.1.86 | WP_029092782.1 or WP_029095373.1 or WP_029095704.1 or WP_029096288.1 | -
3HAD80: 3-hydroxyacyl-[acyl-carrier-protein] dehydratase (n-C8:0) | (R)-3-Hydroxyoctanoyl-[acyl-carrier protein] -> H2O + Trans-Oct-2-enoyl-[acyl-carrier protein] | cytosol | 4.2.1.59 | WP_029093463.1 or WP_029094439.1 | -
EAR80x: Enoyl-[acyl-carrier-protein] reductase (NADH) (n-C8:0) | H+ + Nicotinamide adenine dinucleotide - reduced + Trans-Oct-2-enoyl-[acyl-carrier protein] -> Nicotinamide adenine dinucleotide + Octanoyl-ACP (n-C8:0ACP) | cytosol | 2.3.1.- | WP_029092917.1 | -
3OAS100: 3-oxoacyl-[acyl-carrier-protein] synthase (n-C10:0) | H+ + Malonyl-[acyl-carrier protein] + Octanoyl-ACP (n-C8:0ACP) -> 3-Oxodecanoyl-[acyl-carrier protein] + Acyl carrier protein + CO2 | cytosol | 2.3.1.86 | WP_029095375.1 or WP_029096427.1 | -
3OAR100: 3-oxoacyl-[acyl-carrier-protein] reductase (n-C10:0) | 3-Oxodecanoyl-[acyl-carrier protein] + H+ + Nicotinamide adenine dinucleotide phosphate - reduced <-> (R)-3-Hydroxydecanoyl-[acyl-carrier protein] + Nicotinamide adenine dinucleotide phosphate | cytosol | 2.3.1.86 | WP_029092782.1 or WP_029095373.1 or WP_029095704.1 or WP_029096288.1 | -
3HAD100: 3-hydroxyacyl-[acyl-carrier-protein] dehydratase (n-C10:0) | (R)-3-Hydroxydecanoyl-[acyl-carrier protein] -> H2O + Trans-Dec-2-enoyl-[acyl-carrier protein] | cytosol | 4.2.1.59 | WP_029093463.1 or WP_029094439.1 | -
EAR100x: Enoyl-[acyl-carrier-protein] reductase (NADH) (n-C10:0) | H+ + Nicotinamide adenine dinucleotide - reduced + Trans-Dec-2-enoyl-[acyl-carrier protein] -> Decanoyl-ACP (n-C10:0ACP) + Nicotinamide adenine dinucleotide | cytosol | 2.3.1.- | WP_029092917.1 | -
3OAS120: 3-oxoacyl-[acyl-carrier-protein] synthase (n-C12:0) | Decanoyl-ACP (n-C10:0ACP) + H+ + Malonyl-[acyl-carrier protein] -> 3-Oxododecanoyl-[acyl-carrier protein] + Acyl carrier protein + CO2 | cytosol | 2.3.1.86 | WP_029095375.1 or WP_029096427.1 | -
3OAR120: 3-oxoacyl-[acyl-carrier-protein] reductase (n-C12:0) | 3-Oxododecanoyl-[acyl-carrier protein] + H+ + Nicotinamide adenine dinucleotide phosphate - reduced <-> (R)-3-Hydroxydodecanoyl-[acyl-carrier protein] + Nicotinamide adenine dinucleotide phosphate | cytosol | 2.3.1.86 | WP_029092782.1 or WP_029095373.1 or WP_029095704.1 or WP_029096288.1 | -
3HAD120: 3-hydroxyacyl-[acyl-carrier-protein] dehydratase (n-C12:0) | (R)-3-Hydroxydodecanoyl-[acyl-carrier protein] -> H2O + Trans-Dodec-2-enoyl-[acyl-carrier protein] | cytosol | 4.2.1.59 | WP_029093463.1 or WP_029094439.1 | -
EAR120x: Enoyl-[acyl-carrier-protein] reductase (NADH) (n-C12:0) | H+ + Nicotinamide adenine dinucleotide - reduced + Trans-Dodec-2-enoyl-[acyl-carrier protein] -> Dodecanoyl-ACP (n-C12:0ACP) + Nicotinamide adenine dinucleotide | cytosol | 2.3.1.- | WP_029092917.1 | -
3OAS140: 3-oxoacyl-[acyl-carrier-protein] synthase (n-C14:0) | Dodecanoyl-ACP (n-C12:0ACP) + H+ + Malonyl-[acyl-carrier protein] -> 3-Oxotetradecanoyl-[acyl-carrier protein] + Acyl carrier protein + CO2 | cytosol | 2.3.1.86 | WP_029095375.1 or WP_029096427.1 | -
3OAR140: 3-oxoacyl-[acyl-carrier-protein] reductase (n-C14:0) | 3-Oxotetradecanoyl-[acyl-carrier protein] + H+ + Nicotinamide adenine dinucleotide phosphate - reduced <-> (R)-3-Hydroxytetradecanoyl-[acyl-carrier protein] + Nicotinamide adenine dinucleotide phosphate | cytosol | 2.3.1.86 | WP_029092782.1 or WP_029095373.1 or WP_029095704.1 or WP_029096288.1 | -
3HAD140: 3-hydroxyacyl-[acyl-carrier-protein] dehydratase (n-C14:0) | (R)-3-Hydroxytetradecanoyl-[acyl-carrier protein] -> H2O + Trans-Tetradec-2-enoyl-[acyl-carrier protein] | cytosol | 4.2.1.59 | WP_029093463.1 or WP_029094439.1 | -
EAR140x: Enoyl-[acyl-carrier-protein] reductase (NADH) (n-C14:0) | H+ + Nicotinamide adenine dinucleotide - reduced + Trans-Tetradec-2-enoyl-[acyl-carrier protein] -> Myristoyl-ACP (n-C14:0ACP) + Nicotinamide adenine dinucleotide | cytosol | 2.3.1.- | WP_029092917.1 | -
3OAS160: 3-oxoacyl-[acyl-carrier-protein] synthase (n-C16:0) | H+ + Malonyl-[acyl-carrier protein] + Myristoyl-ACP (n-C14:0ACP) -> 3-Oxohexadecanoyl-[acyl-carrier protein] + Acyl carrier protein + CO2 | cytosol | 2.3.1.86 | WP_029095375.1 or WP_029096427.1 | -
3OAR160: 3-oxoacyl-[acyl-carrier-protein] reductase (n-C16:0) | 3-Oxohexadecanoyl-[acyl-carrier protein] + H+ + Nicotinamide adenine dinucleotide phosphate - reduced <-> R-3-hydroxypalmitoyl-[acyl-carrier protein] + Nicotinamide adenine dinucleotide phosphate | cytosol | 2.3.1.86 | WP_029092782.1 or WP_029095373.1 or WP_029095704.1 or WP_029096288.1 | -
3HAD160: 3-hydroxyacyl-[acyl-carrier-protein] dehydratase (n-C16:0) | R-3-hydroxypalmitoyl-[acyl-carrier protein] -> H2O + Trans-Hexadec-2-enoyl-[acyl-carrier protein] | cytosol | 4.2.1.59 | WP_029093463.1 or WP_029094439.1 | -
EAR160x: Enoyl-[acyl-carrier-protein] reductase (NADH) (n-C16:0) | H+ + Nicotinamide adenine dinucleotide - reduced + Trans-Hexadec-2-enoyl-[acyl-carrier protein] -> Nicotinamide adenine dinucleotide + Palmitoyl-ACP (n-C16:0ACP) | cytosol | 1.3.1.9 | WP_029092917.1 | -
3OAS180: 3-oxoacyl-[acyl-carrier-protein] synthase (n-C18:0) | H+ + Malonyl-[acyl-carrier protein] + Palmitoyl-ACP (n-C16:0ACP) -> 3-Oxooctadecanoyl-[acyl-carrier protein] + Acyl carrier protein + CO2 | cytosol | 2.3.1.41 | WP_029095375.1 or WP_029096427.1 | -
3OAR180: 3-oxoacyl-[acyl-carrier-protein] reductase (n-C18:0) | 3-Oxooctadecanoyl-[acyl-carrier protein] + H+ + Nicotinamide adenine dinucleotide phosphate - reduced <-> (R)-3-Hydroxyoctadecanoyl-[acyl-carrier protein] + Nicotinamide adenine dinucleotide phosphate | cytosol | 1.1.1.100 | WP_029092782.1 or WP_029095373.1 or WP_029095704.1 or WP_029096288.1 | -
3HAD180: 3-hydroxyacyl-[acyl-carrier-protein] dehydratase (n-C18:0) | (R)-3-Hydroxyoctadecanoyl-[acyl-carrier protein] -> H2O + Trans-octadec-2-enoyl-[acyl-carrier protein] | cytosol | 4.2.1.61 | WP_029093463.1 or WP_029094439.1 | -
EAR180x: Enoyl-[acyl-carrier-protein] reductase (NADH) (n-C18:0) | H+ + Nicotinamide adenine dinucleotide - reduced + Trans-octadec-2-enoyl-[acyl-carrier protein] -> Nicotinamide adenine dinucleotide + Octadecanoyl-ACP (n-C18:0ACP) | cytosol | 1.3.1.9 | WP_029092917.1 | -
EAR180y: Enoyl-[acyl-carrier-protein] reductase (NADPH) (n-C18:0) | H+ + Nicotinamide adenine dinucleotide phosphate - reduced + Trans-octadec-2-enoyl-[acyl-carrier protein] -> Nicotinamide adenine dinucleotide phosphate + Octadecanoyl-ACP (n-C18:0ACP) | cytosol | 1.3.1.10 | WP_029092917.1 | -
AACPS1: Acyl-[acyl-carrier-protein] synthetase (n-C14:0) | Acyl carrier protein + ATP + Tetradecanoate (n-C14:0) -> AMP + Myristoyl-ACP (n-C14:0ACP) + Diphosphate | cytosol | 6.2.1.20 | WP_029093975.1 or WP_029094385.1 or (WP_029094385.1 and WP_029095374.1) | -
FA140ACPHi: Fatty-acyl-ACP hydrolase | H2O + Myristoyl-ACP (n-C14:0ACP) -> Acyl carrier protein + H+ + Tetradecanoate (n-C14:0) | cytosol | 3.1.2.14 | WP_029094532.1 | -
AACPS2: Acyl-[acyl-carrier-protein] synthetase  (n-C14:1) | Acyl carrier protein + ATP + Tetradecenoate (n-C14:1) -> AMP + Diphosphate + Cis-tetradec-7-enoyl-[acyl-carrier protein] (n-C14:1) | cytosol | 6.2.1.20 | WP_029093975.1 or WP_029094385.1 or (WP_029094385.1 and WP_029095374.1) | -
3OAS161: 3-oxoacyl-[acyl-carrier-protein] synthase (n-C16:1) | H+ + Malonyl-[acyl-carrier protein] + Cis-tetradec-7-enoyl-[acyl-carrier protein] (n-C14:1) -> 3-oxo-cis-palm-9-eoyl-[acyl-carrier protein] + Acyl carrier protein + CO2 | cytosol | 2.3.1.41 | WP_029096427.1 | -
3OAR161: 3-oxoacyl-[acyl-carrier-protein] reductase (n-C16:1) | 3-oxo-cis-palm-9-eoyl-[acyl-carrier protein] + H+ + Nicotinamide adenine dinucleotide phosphate - reduced -> (R)-3-hydroxy-cis-palm-9-eoyl-[acyl-carrier protein] + Nicotinamide adenine dinucleotide phosphate | cytosol | 1.1.1.100 | WP_029092782.1 or WP_029095373.1 or WP_029095704.1 or WP_029096288.1 | -
3HAD161: 3-hydroxyacyl-[acyl-carrier-protein] dehydratase (n-C16:1) | (R)-3-hydroxy-cis-palm-9-eoyl-[acyl-carrier protein] -> H2O + Trans-3-cis-9-palmitoleoyl-[acyl-carrier protein] | cytosol | 4.2.1.61 | WP_029093463.1 or WP_029094439.1 | -
EAR161x: Enoyl-[acyl-carrier-protein] reductase (NADH) (n-C16:1) | H+ + Nicotinamide adenine dinucleotide - reduced + Trans-3-cis-9-palmitoleoyl-[acyl-carrier protein] -> Cis-hexadec-9-enoyl-[acyl-carrier protein] (n-C16:1) + Nicotinamide adenine dinucleotide | cytosol | 1.3.1.9 | WP_029092917.1 | -
3OAS181: 3-oxoacyl-[acyl-carrier-protein] synthase (n-C18:1) | H+ + Cis-hexadec-9-enoyl-[acyl-carrier protein] (n-C16:1) + Malonyl-[acyl-carrier protein] -> 3-oxo-cis-vacc-11-enoyl-[acyl-carrier protein] + Acyl carrier protein + CO2 | cytosol | 2.3.1.179 | WP_029095375.1 | -
3OAR181: 3-oxoacyl-[acyl-carrier-protein] reductase (n-C18:1) | 3-oxo-cis-vacc-11-enoyl-[acyl-carrier protein] + H+ + Nicotinamide adenine dinucleotide phosphate - reduced -> (R)-3-hydroxy-cis-vacc-11-enoyl-[acyl-carrier protein] + Nicotinamide adenine dinucleotide phosphate | cytosol | 1.1.1.100 | WP_029092782.1 or WP_029095373.1 or WP_029095704.1 or WP_029096288.1 | -
3HAD181: 3-hydroxyacyl-[acyl-carrier-protein] dehydratase (n-C18:1) | (R)-3-hydroxy-cis-vacc-11-enoyl-[acyl-carrier protein] -> H2O + Trans-3-cis-11-vacceoyl-[acyl-carrier protein] | cytosol | 4.2.1.61 | WP_029093463.1 or WP_029094439.1 | -
EAR181x: Enoyl-[acyl-carrier-protein] reductase (NADH) (n-C18:1) | H+ + Nicotinamide adenine dinucleotide - reduced + Trans-3-cis-11-vacceoyl-[acyl-carrier protein] -> Nicotinamide adenine dinucleotide + Cis-octadec-11-enoyl-[acyl-carrier protein] (n-C18:1) | cytosol | 1.3.1.9 | WP_029092917.1 | -
EAR181y: Enoyl-[acyl-carrier-protein] reductase (NADPH) (n-C18:1) | H+ + Nicotinamide adenine dinucleotide phosphate - reduced + Trans-3-cis-11-vacceoyl-[acyl-carrier protein] -> Nicotinamide adenine dinucleotide phosphate + Cis-octadec-11-enoyl-[acyl-carrier protein] (n-C18:1) | cytosol | 1.3.1.10 | WP_029092917.1 | -
AACPS3: Acyl-[acyl-carrier-protein] synthetase  (n-C16:0) | Acyl carrier protein + ATP + Hexadecanoate (n-C16:0) -> AMP + Palmitoyl-ACP (n-C16:0ACP) + Diphosphate | cytosol | 6.2.1.20 | WP_029093975.1 or WP_029094385.1 or (WP_029094385.1 and WP_029095374.1) | -
FA160ACPHi: Fatty-acyl-ACP hydrolase | H2O + Palmitoyl-ACP (n-C16:0ACP) -> Acyl carrier protein + H+ + Hexadecanoate (n-C16:0) | cytosol | 3.1.2.14 | WP_029094532.1 | -
AACPS4: Acyl-[acyl-carrier-protein] synthetase  (n-C16:1) | Acyl carrier protein + ATP + Hexadecenoate (n-C16:1) -> AMP + Cis-hexadec-9-enoyl-[acyl-carrier protein] (n-C16:1) + Diphosphate | cytosol | - | WP_029093975.1 or WP_029094385.1 or (WP_029094385.1 and WP_029095374.1) | -
FA161ACPHi: Fatty-acyl-ACP hydrolase | H2O + Cis-hexadec-9-enoyl-[acyl-carrier protein] (n-C16:1) -> Acyl carrier protein + H+ + Hexadecenoate (n-C16:1) | cytosol | 3.1.2.14 | WP_029094532.1 | -
AACPS5: Acyl-[acyl-carrier-protein] synthetase  (n-C18:1) | Acyl carrier protein + ATP + Octadecenoate (n-C18:1) -> AMP + Cis-octadec-11-enoyl-[acyl-carrier protein] (n-C18:1) + Diphosphate | cytosol | - | WP_029093975.1 or WP_029094385.1 or (WP_029094385.1 and WP_029095374.1) | -
AACPS6: Acyl-[acyl-carrier-protein] synthetase  (n-C18:0) | Acyl carrier protein + ATP + Octadecanoate (n-C18:0) -> AMP + Octadecanoyl-ACP (n-C18:0ACP) + Diphosphate | cytosol | 6.2.1.20 | WP_029093975.1 or (WP_029094385.1 and WP_029095374.1) | -
AACPS7: Acyl-[acyl-carrier-protein] synthetase  (n-C12:0) | Acyl carrier protein + ATP + Dodecanoate (n-C12:0) -> AMP + Dodecanoyl-ACP (n-C12:0ACP) + Diphosphate | cytosol | 6.2.1. | WP_029093975.1 or (WP_029094385.1 and WP_029095374.1) | -
FA120ACPHi: Fatty-acyl-ACP hydrolase | Dodecanoyl-ACP (n-C12:0ACP) + H2O -> Acyl carrier protein + Dodecanoate (n-C12:0) + H+ | cytosol | 3.1.2.21 | WP_029094532.1 | -
AACPS8: Acyl-[acyl-carrier-protein] synthetase  (n-C10:0) | Acyl carrier protein + ATP + Decanoate (n-C10:0) -> AMP + Decanoyl-ACP (n-C10:0ACP) + Diphosphate | cytosol | 6.2.1.20 | WP_029093975.1 or (WP_029094385.1 and WP_029095374.1) | -
FA100ACPHi: Fatty-acyl-ACP hydrolase | Decanoyl-ACP (n-C10:0ACP) + H2O -> Acyl carrier protein + Decanoate (n-C10:0) + H+ | cytosol | 3.1.2.21 | WP_029094532.1 | -
AACPS9: Acyl-[acyl-carrier-protein] synthetase  (n-C8:0) | Acyl carrier protein + ATP + Octanoate (n-C8:0) -> AMP + Octanoyl-ACP (n-C8:0ACP) + Diphosphate | cytosol | 6.2.1. | WP_029093975.1 or (WP_029094385.1 and WP_029095374.1) | -
FA80ACPHi: Fatty-acyl-ACP hydrolase | H2O + Octanoyl-ACP (n-C8:0ACP) -> Acyl carrier protein + H+ + Octanoate (n-C8:0) | cytosol | 3.1.2.21 | WP_029094532.1 | -
EAR161y: Enoyl-[acyl-carrier-protein] reductase (NADPH) (n-C16:1) | H+ + Nicotinamide adenine dinucleotide phosphate - reduced + Trans-3-cis-9-palmitoleoyl-[acyl-carrier protein] -> Cis-hexadec-9-enoyl-[acyl-carrier protein] (n-C16:1) + Nicotinamide adenine dinucleotide phosphate | cytosol | 1.3.1.10 | WP_029092917.1 | -
FA141ACPHi: Fatty-acyl-ACP hydrolase | H2O + Cis-tetradec-7-enoyl-[acyl-carrier protein] (n-C14:1) -> Acyl carrier protein + H+ + Tetradecenoate (n-C14:1) | cytosol | 3.1.2.14 | WP_029094532.1 | -
EAR160y: Enoyl-[acyl-carrier-protein] reductase (NADPH) (n-C16:0) | H+ + Nicotinamide adenine dinucleotide phosphate - reduced + Trans-Hexadec-2-enoyl-[acyl-carrier protein] -> Nicotinamide adenine dinucleotide phosphate + Palmitoyl-ACP (n-C16:0ACP) | cytosol | 1.3.1.10 | WP_029092917.1 | -
EAR140y: Enoyl-[acyl-carrier-protein] reductase (NADPH) (n-C14:0) | H+ + Nicotinamide adenine dinucleotide phosphate - reduced + Trans-Tetradec-2-enoyl-[acyl-carrier protein] -> Myristoyl-ACP (n-C14:0ACP) + Nicotinamide adenine dinucleotide phosphate | cytosol | 2.3.1.86 | WP_029092917.1 | -
EAR120y: Enoyl-[acyl-carrier-protein] reductase (NADPH) (n-C12:0) | H+ + Nicotinamide adenine dinucleotide phosphate - reduced + Trans-Dodec-2-enoyl-[acyl-carrier protein] -> Dodecanoyl-ACP (n-C12:0ACP) + Nicotinamide adenine dinucleotide phosphate | cytosol | 2.3.1.86 | WP_029092917.1 | -
EAR100y: Enoyl-[acyl-carrier-protein] reductase (NADPH) (n-C10:0) | H+ + Nicotinamide adenine dinucleotide phosphate - reduced + Trans-Dec-2-enoyl-[acyl-carrier protein] -> Decanoyl-ACP (n-C10:0ACP) + Nicotinamide adenine dinucleotide phosphate | cytosol | 2.3.1.86 | WP_029092917.1 | -
T2DECAI: Trans-2-decenoyl-ACP isomerase | Trans-Dec-2-enoyl-[acyl-carrier protein] <-> Cis-dec-3-enoyl-[acyl-carrier protein] (n-C10:1) | cytosol | - | WP_029093463.1 | -
3OAS121: 3-oxoacyl-[acyl-carrier-protein] synthase (n-C12:1) | Cis-dec-3-enoyl-[acyl-carrier protein] (n-C10:1) + H+ + Malonyl-[acyl-carrier protein] -> 3-oxo-cis-dodec-5-enoyl-[acyl-carrier protein] + Acyl carrier protein + CO2 | cytosol | 2.3.1.41 | WP_029096427.1 | -
3OAR121: 3-oxoacyl-[acyl-carrier-protein] reductase (n-C12:1) | 3-oxo-cis-dodec-5-enoyl-[acyl-carrier protein] + H+ + Nicotinamide adenine dinucleotide phosphate - reduced -> (R)-3-hydroxy-cis-dodec-5-enoyl-[acyl-carrier protein] + Nicotinamide adenine dinucleotide phosphate | cytosol | 1.1.1.100 | WP_029092782.1 or WP_029095373.1 or WP_029095704.1 or WP_029096288.1 | -
3HAD121: 3-hydroxyacyl-[acyl-carrier-protein] dehydratase (n-C12:1) | (R)-3-hydroxy-cis-dodec-5-enoyl-[acyl-carrier protein] -> H2O + Trans-3-cis-5-dodecenoyl-[acyl-carrier protein] | cytosol | 4.2.1.61 | WP_029093463.1 or WP_029094439.1 | -
EAR121x: Enoyl-[acyl-carrier-protein] reductase (NADH) (n-C12:1) | H+ + Nicotinamide adenine dinucleotide - reduced + Trans-3-cis-5-dodecenoyl-[acyl-carrier protein] -> Cis-dodec-5-enoyl-[acyl-carrier protein] (n-C12:1) + Nicotinamide adenine dinucleotide | cytosol | 1.3.1.9 | WP_029092917.1 | -
3OAS141: 3-oxoacyl-[acyl-carrier-protein] synthase (n-C14:1) | Cis-dodec-5-enoyl-[acyl-carrier protein] (n-C12:1) + H+ + Malonyl-[acyl-carrier protein] -> 3-oxo-cis-myristol-7-eoyl-[acyl-carrier protein] + Acyl carrier protein + CO2 | cytosol | 2.3.1.41 | WP_029096427.1 | -
3OAR141: 3-oxoacyl-[acyl-carrier-protein] reductase (n-C14:1) | 3-oxo-cis-myristol-7-eoyl-[acyl-carrier protein] + H+ + Nicotinamide adenine dinucleotide phosphate - reduced -> (R)-3-hydroxy-cis-myristol-7-eoyl-[acyl-carrier protein] + Nicotinamide adenine dinucleotide phosphate | cytosol | 1.1.1.100 | WP_029092782.1 or WP_029095373.1 or WP_029095704.1 or WP_029096288.1 | -
3HAD141: 3-hydroxyacyl-[acyl-carrier-protein] dehydratase (n-C14:1) | (R)-3-hydroxy-cis-myristol-7-eoyl-[acyl-carrier protein] -> H2O + Trans-3-cis-7-myristoleoyl-[acyl-carrier protein] | cytosol | 4.2.1.61 | WP_029093463.1 or WP_029094439.1 | -
EAR141x: Enoyl-[acyl-carrier-protein] reductase (NADH) (n-C14:1) | H+ + Nicotinamide adenine dinucleotide - reduced + Trans-3-cis-7-myristoleoyl-[acyl-carrier protein] -> Nicotinamide adenine dinucleotide + Cis-tetradec-7-enoyl-[acyl-carrier protein] (n-C14:1) | cytosol | 1.3.1.9 | WP_029092917.1 | -
EAR141y: Enoyl-[acyl-carrier-protein] reductase (NADPH) (n-C14:1) | H+ + Nicotinamide adenine dinucleotide phosphate - reduced + Trans-3-cis-7-myristoleoyl-[acyl-carrier protein] -> Nicotinamide adenine dinucleotide phosphate + Cis-tetradec-7-enoyl-[acyl-carrier protein] (n-C14:1) | cytosol | 1.3.1.10 | WP_029092917.1 | -
EAR121y: Enoyl-[acyl-carrier-protein] reductase (NADPH) (n-C12:1) | H+ + Nicotinamide adenine dinucleotide phosphate - reduced + Trans-3-cis-5-dodecenoyl-[acyl-carrier protein] -> Cis-dodec-5-enoyl-[acyl-carrier protein] (n-C12:1) + Nicotinamide adenine dinucleotide phosphate | cytosol | 1.3.1.10 | WP_029092917.1 | -
EAR80y: Enoyl-[acyl-carrier-protein] reductase (NADPH) (n-C8:0) | H+ + Nicotinamide adenine dinucleotide phosphate - reduced + Trans-Oct-2-enoyl-[acyl-carrier protein] -> Nicotinamide adenine dinucleotide phosphate + Octanoyl-ACP (n-C8:0ACP) | cytosol | 2.3.1.86 | WP_029092917.1 | -
EAR60y: Enoyl-[acyl-carrier-protein] reductase (NADPH) (n-C6:0) | H+ + Nicotinamide adenine dinucleotide phosphate - reduced + Trans-Hex-2-enoyl-[acyl-carrier protein] -> Hexanoyl-ACP (n-C6:0ACP) + Nicotinamide adenine dinucleotide phosphate | cytosol | 2.3.1.86 | WP_029092917.1 | -
EAR40y: Enoyl-[acyl-carrier-protein] reductase (NADPH) (n-C4:0) | But-2-enoyl-[acyl-carrier protein] + H+ + Nicotinamide adenine dinucleotide phosphate - reduced -> Butyryl-ACP (n-C4:0ACP) + Nicotinamide adenine dinucleotide phosphate | cytosol | 2.3.1.86 | WP_029092917.1 | -
ALAALAr: D-alanine-D-alanine ligase (reversible) | 2 D-Alanine + ATP <-> ADP + D-Alanyl-D-alanine + H+ + Phosphate | cytosol | 6.3.2.4 | WP_029093126.1 | -
UGMDDS: UDP-N-acetylmuramoyl-L-alanyl-D-glutamyl-meso-2,6-diaminopimeloyl-D-alanyl-D-alanine synthetase | D-Alanyl-D-alanine + ATP + UDP-N-acetylmuramoyl-L-alanyl-D-gamma-glutamyl-meso-2,6-diaminopimelate -> ADP + H+ + Phosphate + UDP-N-acetylmuramoyl-L-alanyl-D-glutamyl-meso-2,6-diaminopimeloyl-D-alanyl-D-alanine | cytosol | 6.3.2.10 | WP_029093120.1 | -
PAPPT3: Phospho-N-acetylmuramoyl-pentapeptide-transferase (meso-2,6-diaminopimelate) | Undecaprenyl phosphate + UDP-N-acetylmuramoyl-L-alanyl-D-glutamyl-meso-2,6-diaminopimeloyl-D-alanyl-D-alanine -> Undecaprenyl-diphospho-N-acetylmuramoyl-L-alanyl-D-glutamyl-meso-2,6-diaminopimeloyl-D-alanyl-D-alanine + UMP | cytosol | 2.7.8.13 | WP_029093121.1 | -
UAGPT3: UDP-N-acetylglucosamine-N-acetylmuramyl-(pentapeptide)pyrophosphoryl-undecaprenol N-acetylglucosamine transferase | UDP-N-acetyl-D-glucosamine + Undecaprenyl-diphospho-N-acetylmuramoyl-L-alanyl-D-glutamyl-meso-2,6-diaminopimeloyl-D-alanyl-D-alanine -> H+ + Undecaprenyl-diphospho-N-acetylmuramoyl-(N-acetylglucosamine)-L-ala-D-glu-meso-2,6-diaminopimeloyl-D-ala-D-ala + UDP | cytosol | 2.4.1.227 | WP_036014820.1 | -
FACOAL100t2pp: Fatty-acid-CoA ligase (decanoate transport via vectoral Co-A coupling) | ATP [cytosol] + Coenzyme A [cytosol] + Decanoate (n-C10:0) [periplasm] + H+ [periplasm] -> AMP [cytosol] + Decanoyl-CoA (n-C10:0CoA) [cytosol] + H+ [cytosol] + Diphosphate [cytosol] | several | - | WP_029094217.1 or WP_084166981.1 | -
FACOAE100: Fatty-acid-CoA thioesterase (decanoate) | Decanoyl-CoA (n-C10:0CoA) + H2O -> Coenzyme A + Decanoate (n-C10:0) + H+ | cytosol | 3.1.2.2 | WP_029095432.1 | -
FACOAL120t2pp: Fatty-acid-CoA ligase (dodecanoate transport via vectoral Co-A coupling) | ATP [cytosol] + Coenzyme A [cytosol] + Dodecanoate (n-C12:0) [periplasm] + H+ [periplasm] -> AMP [cytosol] + Dodecanoyl-CoA (n-C12:0CoA) [cytosol] + H+ [cytosol] + Diphosphate [cytosol] | several | - | WP_029094217.1 or WP_084166981.1 | -
FACOAE120: Fatty-acid-CoA thioesterase (dodecanoate) | Dodecanoyl-CoA (n-C12:0CoA) + H2O -> Coenzyme A + Dodecanoate (n-C12:0) + H+ | cytosol | 3.1.2.2 | WP_029095432.1 | -
FACOAL140t2pp: Fatty-acid-CoA ligase (tetradecanoate transport via vectoral Co-A coupling) | ATP [cytosol] + Coenzyme A [cytosol] + H+ [periplasm] + Tetradecanoate (n-C14:0) [periplasm] -> AMP [cytosol] + H+ [cytosol] + Diphosphate [cytosol] + Tetradecanoyl-CoA (n-C14:0CoA) [cytosol] | several | - | WP_029094217.1 or WP_084166981.1 | -
FACOAE140: Fatty-acid-CoA thioesterase (tetradecanoate) | H2O + Tetradecanoyl-CoA (n-C14:0CoA) -> Coenzyme A + H+ + Tetradecanoate (n-C14:0) | cytosol | 3.1.2.2 | WP_029093471.1 or WP_029095432.1 | -
FACOAL141t2pp: Fatty-acid-CoA ligase (tetradecenoate transport via vectoral Co-A coupling) | ATP [cytosol] + Coenzyme A [cytosol] + H+ [periplasm] + Tetradecenoate (n-C14:1) [periplasm] -> AMP [cytosol] + H+ [cytosol] + Diphosphate [cytosol] + Tetradecenoyl-CoA (n-C14:1CoA) [cytosol] | several | - | WP_029094217.1 or WP_084166981.1 | -
FACOAE141: Fatty-acid-CoA thioesterase (tetradecenoate) | H2O + Tetradecenoyl-CoA (n-C14:1CoA) -> Coenzyme A + H+ + Tetradecenoate (n-C14:1) | cytosol | - | WP_029095432.1 | -
FACOAL160t2pp: Fatty-acid-CoA ligase (hexadecanoate transport via vectoral Co-A coupling) | ATP [cytosol] + Coenzyme A [cytosol] + H+ [periplasm] + Hexadecanoate (n-C16:0) [periplasm] -> AMP [cytosol] + H+ [cytosol] + Palmitoyl-CoA (n-C16:0CoA) [cytosol] + Diphosphate [cytosol] | several | - | WP_029094217.1 or WP_084166981.1 | -
FACOAE160: Fatty-acid-CoA thioesterase (hexadecanoate) | H2O + Palmitoyl-CoA (n-C16:0CoA) -> Coenzyme A + H+ + Hexadecanoate (n-C16:0) | cytosol | 3.1.2.22 | WP_029093471.1 or WP_029095432.1 | -
FACOAL161t2pp: Fatty-acid-CoA ligase (hexadecenoate transport via vectoral Co-A coupling) | ATP [cytosol] + Coenzyme A [cytosol] + H+ [periplasm] + Hexadecenoate (n-C16:1) [periplasm] -> AMP [cytosol] + H+ [cytosol] + Hexadecenoyl-CoA (n-C16:1CoA) [cytosol] + Diphosphate [cytosol] | several | - | WP_029094217.1 or WP_084166981.1 | -
FACOAE161: Fatty-acid-CoA thioesterase (hexadecenoate) | H2O + Hexadecenoyl-CoA (n-C16:1CoA) -> Coenzyme A + H+ + Hexadecenoate (n-C16:1) | cytosol | - | WP_029093471.1 or WP_029095432.1 | -
FACOAL180t2pp: Fatty-acid-CoA ligase (octadecanoate transport via vectoral Co-A coupling) | ATP [cytosol] + Coenzyme A [cytosol] + H+ [periplasm] + Octadecanoate (n-C18:0) [periplasm] -> AMP [cytosol] + H+ [cytosol] + Diphosphate [cytosol] + Stearoyl-CoA (n-C18:0CoA) [cytosol] | several | - | WP_029094217.1 or WP_084166981.1 | -
FACOAE180: Fatty-acid-CoA thioesterase (octadecanoate) | H2O + Stearoyl-CoA (n-C18:0CoA) -> Coenzyme A + H+ + Octadecanoate (n-C18:0) | cytosol | 3.1.2.2 | WP_029095432.1 | -
FACOAL181t2pp: Fatty-acid-CoA ligase (octadecenoate transport via vectoral Co-A coupling) | ATP [cytosol] + Coenzyme A [cytosol] + H+ [periplasm] + Octadecenoate (n-C18:1) [periplasm] -> AMP [cytosol] + H+ [cytosol] + Octadecenoyl-CoA (n-C18:1CoA) [cytosol] + Diphosphate [cytosol] | several | - | WP_029094217.1 or WP_084166981.1 | -
FACOAE181: Fatty-acid-CoA thioesterase (octadecenoate) | H2O + Octadecenoyl-CoA (n-C18:1CoA) -> Coenzyme A + H+ + Octadecenoate (n-C18:1) | cytosol | - | WP_029095432.1 | -
FACOAL60t2pp: Fatty-acid-CoA ligase (hexanoate transport via vectoral Co-A coupling) | ATP [cytosol] + Coenzyme A [cytosol] + H+ [periplasm] + Hexanoate (n-C6:0) [periplasm] -> AMP [cytosol] + H+ [cytosol] + Hexanoyl-CoA (n-C6:0CoA) [cytosol] + Diphosphate [cytosol] | several | - | WP_029094217.1 or WP_084166981.1 | -
FACOAE60: Fatty-acid-CoA thioesterase (hexanoate) | H2O + Hexanoyl-CoA (n-C6:0CoA) -> Coenzyme A + H+ + Hexanoate (n-C6:0) | cytosol | - | WP_029095432.1 | -
FACOAL80t2pp: Fatty-acid-CoA ligase (octanoate transport via vectoral Co-A coupling) | ATP [cytosol] + Coenzyme A [cytosol] + H+ [periplasm] + Octanoate (n-C8:0) [periplasm] -> AMP [cytosol] + H+ [cytosol] + Octanoyl-CoA (n-C8:0CoA) [cytosol] + Diphosphate [cytosol] | several | - | WP_029094217.1 or WP_084166981.1 | -
FACOAE80: Fatty-acid-CoA thioesterase (octanoate) | H2O + Octanoyl-CoA (n-C8:0CoA) -> Coenzyme A + H+ + Octanoate (n-C8:0) | cytosol | - | WP_029095432.1 | -
G1PACT: Glucosamine-1-phosphate N-acetyltransferase | Acetyl-CoA + D-Glucosamine 1-phosphate -> N-Acetyl-D-glucosamine 1-phosphate + Coenzyme A + H+ | cytosol | 2.3.1.157 | WP_029094781.1 | -
UAGDP: UDP-N-acetylglucosamine diphosphorylase | N-Acetyl-D-glucosamine 1-phosphate + H+ + UTP -> Diphosphate + UDP-N-acetyl-D-glucosamine | cytosol | 2.7.7.23 | WP_029094781.1 | -
ACGAMT: UDP-N-acetylglucosamine:undecaprenylphosphate N-acetylglucosamine -1-phosphate transferase | UDP-N-acetyl-D-glucosamine + Undecaprenyl phosphate -> UMP + Undecaprenyl diphospho N-acetyl-glucosamine | cytosol | - | WP_029095581.1 | -
ACMAMUT: UDP-N-acetyl-D-mannosaminuronic acid transferase | UDP-N-acetyl-D-mannosaminouronate + Undecaprenyl diphospho N-acetyl-glucosamine -> H+ + UDP + Undecaprenyl-diphospho-N-acetylglucosamine-N-acetylmannosaminuronate | cytosol | 2.4.1.180 | WP_029095592.1 | -
AADDGT: DTDP-N-4-acetamido-4,6-dideoxy-D-galactose transferase | DTDP-4-acetamido-4,6-dideoxy-D-galactose + Undecaprenyl-diphospho-N-acetylglucosamine-N-acetylmannosaminuronate -> DTDP + H+ + Undecaprenyl-diphospho N-acetylglucosamine-N-acetylmannosaminuronate-N-acetamido-4,6-dideoxy-D-galactose | cytosol | 2.4.1.325 | WP_029095590.1 or WP_029095591.1 | -
UAG2E: UDP-N-acetylglucosamine 2-epimerase | UDP-N-acetyl-D-glucosamine <-> UDP-N-acetyl-D-mannosamine | cytosol | 5.1.3.14 | WP_029095583.1 | -
UACMAMO: UDP-N-acetyl-D-mannosamine oxidoreductase | H2O + 2 Nicotinamide adenine dinucleotide + UDP-N-acetyl-D-mannosamine -> 3 H+ + 2 Nicotinamide adenine dinucleotide - reduced + UDP-N-acetyl-D-mannosaminouronate | cytosol | 1.1.1.336 | WP_029095584.1 or WP_029095887.1 | -
UAGCVT: UDP-N-acetylglucosamine 1-carboxyvinyltransferase | Phosphoenolpyruvate + UDP-N-acetyl-D-glucosamine -> Phosphate + UDP-N-acetyl-3-O-(1-carboxyvinyl)-D-glucosamine | cytosol | 2.5.1.7 | WP_029097049.1 | -
UAPGR: UDP-N-acetylenolpyruvoylglucosamine reductase | H+ + Nicotinamide adenine dinucleotide phosphate - reduced + UDP-N-acetyl-3-O-(1-carboxyvinyl)-D-glucosamine -> Nicotinamide adenine dinucleotide phosphate + UDP-N-acetylmuramate | cytosol | 1.3.1.98 | WP_029096024.1 | -
UAMAS: UDP-N-acetylmuramoyl-L-alanine synthetase | L-Alanine + ATP + UDP-N-acetylmuramate -> ADP + H+ + Phosphate + UDP-N-acetylmuramoyl-L-alanine | cytosol | 6.3.2.8 | WP_029093125.1 | -
UAMAGS: UDP-N-acetylmuramoyl-L-alanyl-D-glutamate synthetase | ATP + D-Glutamate + UDP-N-acetylmuramoyl-L-alanine -> ADP + H+ + Phosphate + UDP-N-acetylmuramoyl-L-alanyl-D-glutamate | cytosol | 6.3.2.9 | WP_029093122.1 | -
UAAGDS: UDP-N-acetylmuramoyl-L-alanyl-D-glutamyl-meso-2,6-diaminopimelate synthetase | Meso-2,6-Diaminoheptanedioate + ATP + UDP-N-acetylmuramoyl-L-alanyl-D-glutamate -> ADP + H+ + Phosphate + UDP-N-acetylmuramoyl-L-alanyl-D-gamma-glutamyl-meso-2,6-diaminopimelate | cytosol | 6.3.2.13 | WP_051323148.1 | -
G1PTT: Glucose-1-phosphate thymidylyltransferase | DTTP + D-Glucose 1-phosphate + H+ -> DTDPglucose + Diphosphate | cytosol | 2.7.7.24 | WP_029095586.1 | -
TDPGDH: DTDPglucose 4,6-dehydratase | DTDPglucose -> DTDP-4-dehydro-6-deoxy-D-glucose + H2O | cytosol | 4.2.1.46 | WP_029095585.1 or WP_029095892.1 or WP_036015901.1 | -
TDPAGTA: DTDP-4-amino-4,6-dideoxy-D-glucose transaminase | DTDP-4-dehydro-6-deoxy-D-glucose + L-Glutamate -> 2-Oxoglutarate + DTDP-4-amino-4,6-dideoxy-D-galactose | cytosol | 2.6.1.59 | WP_029095588.1 | -
TDPADGAT: DTDP-4-amino-4,6-dideoxy-D-glucose acetyltransferase | Acetyl-CoA + DTDP-4-amino-4,6-dideoxy-D-galactose -> Coenzyme A + DTDP-4-acetamido-4,6-dideoxy-D-galactose + H+ | cytosol | 2.3.1.210 | WP_029095587.1 | -
TDPDRE: DTDP-4-dehydrorhamnose 3,5-epimerase | DTDP-4-dehydro-6-deoxy-D-glucose -> DTDP-4-dehydro-6-deoxy-L-mannose | cytosol | 5.1.3.13 | - | -
TDPDRR: DTDP-4-dehydrorhamnose reductase | DTDP-4-dehydro-6-deoxy-L-mannose + H+ + Nicotinamide adenine dinucleotide phosphate - reduced -> DTDP-L-rhamnose + Nicotinamide adenine dinucleotide phosphate | cytosol | 1.1.1.133 | - | -
GALUi: UTP-glucose-1-phosphate uridylyltransferase (irreversible) | D-Glucose 1-phosphate + H+ + UTP -> Diphosphate + UDPglucose | cytosol | 2.7.7.9 | WP_029093481.1 | -
UDPGD: UDPglucose 6-dehydrogenase | H2O + 2 Nicotinamide adenine dinucleotide + UDPglucose -> 3 H+ + 2 Nicotinamide adenine dinucleotide - reduced + UDP-D-glucuronate | cytosol | 1.1.1.22 | WP_029093480.1 or WP_029096734.1 | -
GDPMNP: GDP-mannose phyrophosphatase | GDP-D-mannose + H2O -> GMP + 2 H+ + D-Mannose 1-phosphate | cytosol | 3.6.1.21 | - | -
GF6PTA: Glutamine-fructose-6-phosphate transaminase | D-Fructose 6-phosphate + L-Glutamine -> D-Glucosamine 6-phosphate + L-Glutamate | cytosol | 2.6.1.16 | WP_029094780.1 | -
PGAMT: Phosphoglucosamine mutase | D-Glucosamine 1-phosphate <-> D-Glucosamine 6-phosphate | cytosol | 5.4.2.10 | WP_029094374.1 | -
GLUR: Glutamate racemase | D-Glutamate <-> L-Glutamate | cytosol | 5.1.1.3 | WP_029095394.1 | -
MI1PP: Myo-inositol 1-phosphatase | H2O + 1D-myo-Inositol 1-phosphate -> Myo-Inositol + Phosphate | cytosol | 3.1.3.25 | WP_029096894.1 | -
PLIPA2: Phosphlipase A (phosphatidylethanolamine) | H2O + 0.02 Phosphatidylethanolamine (ecoli) -> H+ + 0.36 Hexadecanoate (n-C16:0) + 0.07 Hexadecenoate (n-C16:1) + 0.5 Octadecenoate (n-C18:1) + 0.02 Tetradecanoate (n-C14:0) + 0.05 Tetradecenoate (n-C14:1) + 0.02 Acyl-glycerophosphoethanolamine (E.coli) | cytosol | - | - | -
LPLIPA2: Lysophospholipase L (acyl-glycerophosphoethanolamine) | H2O + 0.02 Acyl-glycerophosphoethanolamine (E.coli) -> Sn-Glycero-3-phosphoethanolamine + H+ + 0.36 Hexadecanoate (n-C16:0) + 0.07 Hexadecenoate (n-C16:1) + 0.5 Octadecenoate (n-C18:1) + 0.02 Tetradecanoate (n-C14:0) + 0.05 Tetradecenoate (n-C14:1) | cytosol | - | WP_036015423.1 | -
UDCPDP: Undecaprenyl-diphosphatase | H2O + Undecaprenyl diphosphate -> H+ + Phosphate + Undecaprenyl phosphate | cytosol | - | WP_029094740.1 or WP_029096372.1 or WP_084167078.1 | -
UDCPDPpp: Undecaprenyl-diphosphatase (periplasm) | H2O + Undecaprenyl diphosphate -> H+ + Phosphate + Undecaprenyl phosphate | periplasm | - | WP_029094740.1 or WP_029096372.1 or WP_084167078.1 | -

Genes: WP_029093463.1, WP_029094439.1, WP_029092782.1, WP_029095373.1, WP_029095704.1, WP_029096288.1, WP_029095375.1, WP_029096427.1, WP_029093975.1, WP_029094385.1, WP_029095374.1, WP_029095590.1, WP_029095591.1, WP_029095581.1, WP_029095592.1, WP_029093126.1, WP_029092917.1, WP_029094532.1, WP_029095432.1, WP_029093471.1, WP_029094217.1, WP_084166981.1, WP_029094781.1, WP_029095586.1, WP_029093481.1, WP_029094780.1, WP_029095394.1, WP_036015423.1, WP_029096894.1, WP_029093121.1, WP_029094374.1, WP_029095587.1, WP_029095588.1, WP_029095585.1, WP_029095892.1, WP_036015901.1, WP_051323148.1, WP_029095584.1, WP_029095887.1, WP_029095583.1, WP_029097049.1, WP_036014820.1, WP_029093122.1, WP_029093125.1, WP_029096024.1, WP_029094740.1, WP_029096372.1, WP_084167078.1, WP_029093480.1, WP_029096734.1, WP_029093120.1